Organism: Trochodendron aralioides
Source: MapMan bin assignment (PLAZA 5.0)

Genes assigned to this bin (2):
- TAR402G0001
- TAR636G2437

MapMan bin: Cell wall organisation > sporopollenin > exine wall formation > exine patterning factor (DEX1)
Identifier: 21.8.3.1
Parent bin: Cell wall organisation > sporopollenin > exine wall formation
